A KEGG organism pathway
Organism: Mycteria americana (wood stork) (Eukaryotes > Animals > Birds > other Neoaves)
Projected from a reference pathway through KEGG orthologs, so not all of it need apply to this organism.
Only part of this genome's gene assignments is listed here.

Reactions:
  Phenylpyruvate <=> L-Phenylalanine. L-Phenylalanine + 2-Oxoglutarate <=> Phenylpyruvate + L-Glutamate (R00694, EC 2.6.1.1, 2.6.1.5). Catalysed by tyrosine aminotransferase: TAT (142413696), 142413698; aspartate aminotransferase, cytoplasmic: GOT1 (142411223); aspartate aminotransferase, mitochondrial: GOT2 (142413837).
  3-(4-Hydroxyphenyl)pyruvate <=> L-Tyrosine. L-Tyrosine + 2-Oxoglutarate <=> 3-(4-Hydroxyphenyl)pyruvate + L-Glutamate (R00734, EC 2.6.1.1, 2.6.1.5). Catalysed by tyrosine aminotransferase: TAT, 142413698; aspartate aminotransferase, cytoplasmic: GOT1; aspartate aminotransferase, mitochondrial: GOT2.
  L-Phenylalanine => Phenylpyruvate. L-Phenylalanine + H2O + Oxygen <=> Phenylpyruvate + Ammonia + Hydrogen peroxide (R00689, EC 1.4.3.2). Catalysed by L-amino-acid oxidase: IL4I1 (142421360).
  L-Phenylalanine => L-Tyrosine. Tetrahydrobiopterin + L-Phenylalanine + Oxygen <=> Dihydrobiopterin + L-Tyrosine + H2O (R01795, EC 1.14.16.1). Catalysed by phenylalanine-4-hydroxylase: PAH (142404701).
  L-Tyrosine => 3-(4-Hydroxyphenyl)pyruvate. L-Tyrosine + H2O + Oxygen <=> 3-(4-Hydroxyphenyl)pyruvate + Ammonia + Hydrogen peroxide (R00729, EC 1.4.3.2). Catalysed by L-amino-acid oxidase: IL4I1.

The pathway described above: Phenylalanine, tyrosine and tryptophan biosynthesis - Mycteria americana (wood stork)
KEGG pathway mame00400
Class: Metabolism > Amino acid metabolism
